# Protein biosynthesis > ribosome biogenesis > large ribosomal subunit (LSU) > LSU processome > pre-60S ribosomal subunit nuclear assembly > assembly factor (SSF1)

Organism: Oryza alta
Source: MapMan bin assignment (PLAZA 5.0)

Genes assigned to this bin (2):
- GWHGAZTO023980
- GWHGAZTO074146

Identifier: 17.1.2.2.1.1
Parent bin: Protein biosynthesis > ribosome biogenesis > large ribosomal subunit (LSU) > LSU processome > pre-60S ribosomal subunit nuclear assembly
